Xylan degradation in Nonomuraea turkmeniaca

Class: Glycan degradation. Proteins placed by automatic annotation (unreviewed entries).

Other members. Genes: ETD86_02450 (A0A5S4FW04)
